# Ribosome - Caulobacter henricii
KEGG pathway chq03010
Organism: Caulobacter henricii (Prokaryotes > Bacteria > Alphaproteobacteria > Caulobacter)
The steps and any description are KEGG's general ones. This genome's genes are matched to them by orthology.
Class: Genetic Information Processing > Translation

Genes:
  AQ619_17025: 30S ribosomal protein S1 [K02945]
  AQ619_08620: 30S ribosomal protein S2 [K02967]
  AQ619_06250: 30S ribosomal protein S3 [K02982]
  AQ619_05270: 30S ribosomal protein S4 [K02986]
  AQ619_06305: 30S ribosomal protein S5 [K02988]
  AQ619_08150: 30S ribosomal protein S6 [K02990]
  AQ619_14765: 30S ribosomal protein S7 [K02992]
  AQ619_06290: 30S ribosomal protein S8 [K02994]
  AQ619_09865: 30S ribosomal protein S9 [K02996]
  rpsJ (AQ619_06215): 30S ribosomal protein S10 [K02946]
  AQ619_06335: 30S ribosomal protein S11 [K02948]
  AQ619_14770: 30S ribosomal protein S12 [K02950]
  AQ619_06330: 30S ribosomal protein S13 [K02952]
  AQ619_06285: 30S ribosomal protein S14 [K02954]
  AQ619_00205: 30S ribosomal protein S15 [K02956]
  AQ619_17465: 30S ribosomal protein S16 [K02959]
  AQ619_06265: 30S ribosomal protein S17 [K02961]
  AQ619_08145: 30S ribosomal protein S18 [K02963]
  AQ619_06240: 30S ribosomal protein S19 [K02965]
  AQ619_18110: 30S ribosomal protein S20 [K02968]
  AQ619_15370: 30S ribosomal protein S21 [K02970]
  AQ619_14835: 50S ribosomal protein L1 [K02863]
  rplB (AQ619_06235): 50S ribosomal protein L2 [K02886]
  AQ619_06220: 50S ribosomal protein L3 [K02906]
  AQ619_06225: 50S ribosomal protein L4 [K02926]
  AQ619_06280: 50S ribosomal protein L5 [K02931]
  AQ619_06295: 50S ribosomal protein L6 [K02933]
  AQ619_14805: 50S ribosomal protein L7 [K02935]
  AQ619_08140: 50S ribosomal protein L9 [K02939]
  AQ619_14810: 50S ribosomal protein L10 [K02864]
  AQ619_14840: 50S ribosomal protein L11 [K02867]
  AQ619_09870: 50S ribosomal protein L13 [K02871]
  AQ619_06270: 50S ribosomal protein L14 [K02874]
  AQ619_06315: 50S ribosomal protein L15 [K02876]
  AQ619_06255: 50S ribosomal protein L16 [K02878]
  AQ619_06345: 50S ribosomal protein L17 [K02879]
  AQ619_06300: 50S ribosomal protein L18 [K02881]
  AQ619_00715: 50S ribosomal protein L19 [K02884]
  rplT (AQ619_12355): 50S ribosomal protein L20 [K02887]
  AQ619_15715: 50S ribosomal protein L21 [K02888]
  AQ619_06245: 50S ribosomal protein L22 [K02890]
  AQ619_06230: 50S ribosomal protein L23 [K02892]
  AQ619_06275: 50S ribosomal protein L24 [K02895]
  AQ619_01810: 50S ribosomal protein L25 [K02897]
  AQ619_15720: 50S ribosomal protein L27 [K02899]
  AQ619_02575: 50S ribosomal protein L28 [K02902]
  AQ619_06260: 50S ribosomal protein L29 [K02904]
  AQ619_06310: 50S ribosomal protein L30 [K02907]
  rpmE (AQ619_15270): 50S ribosomal protein L31 [K02909]
  AQ619_08930: 50S ribosomal protein L32 [K02911]
  AQ619_10360: 50S ribosomal protein L33 [K02913]
  rpmH (AQ619_03110): 50S ribosomal protein L34 [K02914]
  AQ619_12350: 50S ribosomal protein L35 [K02916]
  AQ619_02010: 50S ribosomal protein L36 [K02919]
  AQ619_00640: 16S ribosomal RNA [K01977]
  AQ619_04385: 16S ribosomal RNA [K01977]
  AQ619_00655: 23S ribosomal RNA [K01980]
  AQ619_04400: 23S ribosomal RNA [K01980]
  AQ619_00660: 5S ribosomal RNA [K01985]
  AQ619_04405: 5S ribosomal RNA [K01985]
